Organism: Oryza sativa Japonica Group. PlantSEED functional roles with their genes and reactions; genes were assigned by protein similarity to curated Arabidopsis enzymes.

Anthranilate synthase, amidotransferase component (EC 4.1.3.27)
  genes: LOC_Os04g38950.1, LOC_Os03g50880.1
  L-Glutamine + Chorismate => Pyruvate + L-Glutamate + H+ + Anthranilate
Anthranilate synthase, aminase component (EC 4.1.3.27)
  genes: LOC_Os03g15780.1, LOC_Os03g61120.1
  L-Glutamine + Chorismate => Pyruvate + L-Glutamate + H+ + Anthranilate
Anthranilate phosphoribosyltransferase (EC 2.4.2.18)
  genes: LOC_Os03g03450.1
  Anthranilate + PRPP => PPi + N-5-phosphoribosyl-anthranilate
Phosphoribosylanthranilate isomerase (EC 5.3.1.24)
  genes: LOC_Os02g16630.1
  N-5-phosphoribosyl-anthranilate <=> 1-(2-carboxyphenylamino)-1-deoxyribulose 5-phosphate
Indole-3-glycerol phosphate synthase (EC 4.1.1.48)
  genes: LOC_Os04g39270.1, LOC_Os08g23150.1, LOC_Os09g08130.1
  H+ + 1-(2-carboxyphenylamino)-1-deoxyribulose 5-phosphate => H2O + CO2 + Indoleglycerol phosphate
Tryptophan synthase beta chain (EC 4.2.1.20)
  genes: LOC_Os08g04180.1
  L-Serine + indol => H2O + L-Tryptophan

PlantSEED subsystem: Tryptophan metabolism.
Class: Amino acids
MetaCyc pathways covered: L-tryptophan biosynthesis